Organism: Nicotiana tomentosiformis
Source: PlantRegMap

Genes with the motif in their promoter (533):
LOC104099264, LOC104090954, LOC104118711, LOC104103955, LOC104101682, LOC104088347, LOC104109239, LOC104098037, LOC104097011, LOC104093638, LOC104089227, LOC104108832, LOC104109956, LOC104116501, LOC104084788, LOC104102354, LOC104115232, LOC104106693, LOC104086620, LOC104103114, LOC104119767, LOC104108205, LOC104102169, LOC104100155, LOC104092612,
LOC104102769, LOC104102044, TRNAP-UGG, LOC104101984, LOC104106776, LOC104116804, LOC104085524, LOC104116195, LOC104090705, LOC104093674, LOC104103981, LOC104111496, LOC104108815, LOC104095121, LOC104104168, LOC104115895, LOC104101910, LOC104087549, LOC104100384, LOC104112885, LOC104117422, LOC104101741, LOC104096654, LOC104093187, LOC104110917,
LOC104087947, LOC104103296, LOC104111914, LOC104093131, LOC104112764, LOC104108566, LOC104114929, LOC104105780, LOC104097520, LOC104093546, LOC104109240, LOC104116375, LOC104113731, LOC104105387, LOC104115443, LOC104088667, LOC104111526, LOC104102431, LOC104087341, LOC104105760, LOC104117899, LOC104087180, LOC104113224, LOC104101461, LOC104113013,
LOC104102052, LOC104120288, LOC104115442, LOC104105014, LOC104086090, LOC104100770, LOC104117811, LOC104109235, LOC104094821, LOC104111948, LOC104116193, LOC104119465, LOC104090192, LOC104086349, LOC104087783, LOC104107240, LOC104107552, LOC104100354, LOC104101433, LOC104103687, LOC104103629, LOC104109028, LOC104095225, LOC104094636, LOC104107526,
LOC104092467, LOC104108064, LOC104112938, LOC104119559, LOC104104644, TRNAW-CCA, LOC104121583, LOC104120264, LOC104098712, LOC104101869, LOC104104384, LOC104103680, LOC104088543, LOC104099029, LOC104112801, LOC104117465, LOC104088910, LOC104093382, LOC104119037, LOC104101464, LOC104116045, LOC104110224, LOC104087254, LOC104113133, LOC104101396,
LOC104090737, LOC104088351, LOC104102293, LOC104092738, LOC104096183, LOC104109881, LOC104085421, LOC104102556, LOC104095514, LOC104119027, LOC104105540, LOC104115313, LOC104118270, LOC104084903, LOC104090864, LOC104100063, LOC104119592, LOC104119730, LOC104112677, LOC104087292, LOC104093041, LOC104116666, LOC104089771, LOC104085061, LOC104086717,
LOC104106726, LOC104096953, LOC104096338, LOC104116772, LOC104098095, LOC104105526, LOC104118563, LOC104106920, LOC104092079, LOC104088157, LOC104095501, LOC104120091, LOC104089787, LOC104084974, LOC104120588, LOC104116151, LOC104102022, LOC104112814, LOC104116159, TRNAN-GUU, TRNAM-CAU, LOC104089456, LOC104119942, LOC104091722, LOC104119990,
LOC104110950, LOC104087075, LOC104110347, LOC104114672, LOC104113467, LOC104112628, LOC104093202, LOC104114750, LOC104101057, LOC104113082, LOC104107412, LOC104101527, LOC104095957, LOC104120952, LOC104114352, LOC104087066, LOC104118784, LOC104085971, LOC104091574, LOC104101804, LOC104095037, LOC104117836, LOC104101204, LOC104117962, LOC104096949,
LOC104103016, LOC104094992, LOC104120186, LOC104114129, LOC104107652, LOC104100958, LOC104088887, LOC104095945, LOC104092019, LOC104084986, LOC104096356, LOC104094035, LOC104085823, LOC104105144, LOC104113893, LOC104094597, LOC104120967, LOC104099253, LOC104118915, LOC104084905, LOC104115421, LOC104090477, LOC104103987, LOC104118288, LOC104106674,
LOC104086259, LOC104101926, LOC104119697, LOC104097999, LOC104097112, LOC104113777, LOC104102162, LOC104093497, LOC104084959, LOC104094142, LOC104099255, TRNAH-GUG, LOC104113511, LOC104109103, LOC104108882, LOC104107980, LOC104107130, LOC104116646, LOC104088608, LOC104085829, LOC104100664, LOC104109347, LOC104092284, LOC104115291, LOC104085121,
LOC104114605, LOC104094065, LOC104114607, TRNAA-AGC, LOC104105337, LOC104100094, LOC104095314, LOC104108837, LOC104119738, LOC104084863, LOC104093975, LOC104099867, LOC104111371, LOC104116619, LOC104114679, LOC104120047, LOC104119432, LOC104088062, LOC104116437, LOC104099265, LOC104092616, LOC104092149, LOC104100359, LOC104103098, LOC104086126,
LOC104109517, LOC104099935, LOC104111212, LOC104094110, LOC104107647, LOC104109264, LOC104107836, LOC104085768, LOC104089500, LOC104108244, LOC104103773, LOC104100703, LOC104114828, LOC104113640, LOC104090863, LOC104099476, LOC104105034, LOC104105342, LOC104107244, LOC104087744, LOC104093442, LOC104114159, LOC104087546, LOC104118189, LOC104117249,
LOC104095440, LOC104120308, LOC104119160, LOC104113290, LOC104112661, LOC104118153, LOC104093575, LOC104092068, LOC104117589, LOC104111237, LOC104117626, LOC104085076, LOC104112266, LOC104113591, LOC104097120, LOC104089017, LOC104117420, TRNAT-UGU, LOC104107931, LOC104109650, LOC104118343, LOC104085263, LOC104091482, LOC104117035, LOC104099542,
LOC104096591, LOC104089583, LOC104121060, TRNAG-UCC, LOC104097020, LOC104119749, LOC104109800, LOC104084564, LOC104084488, LOC104104762, LOC104095668, LOC104108911, LOC104084781, LOC104113089, LOC104118435, LOC104094064, LOC104121303, LOC104096515, LOC104091693, LOC104118623, LOC104096688, LOC104093582, LOC104110921, LOC104110218, LOC104106833,
LOC104102429, LOC104099731, LOC104109012, LOC104111124, LOC104112845, LOC104106040, LOC104117762, LOC104112766, LOC104114959, LOC104115771, LOC104090370, LOC104118421, LOC104090592, LOC104116751, LOC104101609, LOC104086167, LOC104110783, LOC104084625, LOC104096550, LOC104104502, LOC104114737, LOC104118064, LOC104090295, LOC104098786, LOC104091600,
LOC104117201, LOC104115450, LOC104119254, LOC104111192, LOC104092779, LOC104108111, LOC104108550, LOC104107013, LOC104099468, LOC104106489, LOC104107538, LOC104097818, LOC104095408, LOC104097063, LOC104112598, LOC104095680, LOC104087784, LOC104092568, LOC104095578, LOC104100151, LOC104107368, LOC104097019, LOC104111203, LOC104105635, LOC104118290,
LOC104104520, LOC104104386, LOC104096661, LOC104092935, LOC104091699, LOC104102226, LOC104114137, LOC104097312, LOC104110250, LOC104116292, LOC104093336, LOC104102430, LOC104091354, LOC104121700, LOC104084834, LOC104109794, LOC104116854, LOC104110105, LOC104087306, LOC104088283, LOC104109107, LOC104108423, LOC104092680, LOC104110753, LOC104085036,
LOC104103410, LOC104084908, LOC104098510, LOC104102800, LOC104093376, LOC104097240, LOC104119338, LOC104110367, LOC104096954, LOC104119655, LOC104091437, TRNAK-UUU, LOC104099210, LOC104102622, LOC104116529, LOC104108838, LOC104104078, LOC104092780, LOC104106137, LOC104096448, LOC104102855, LOC104099293, LOC104098197, LOC104087905, LOC104110688,
LOC104085559, LOC104089593, LOC104089838, LOC104112953, LOC104094942, LOC104089531, LOC104096612, LOC104112652, LOC104118291, LOC104094536, LOC104086359, LOC104117060, LOC104087952, LOC104106891, LOC104108994, LOC104092140, LOC104111179, LOC104096497, LOC104089460, LOC104118129, LOC104087700, LOC104107148, LOC104096215, LOC104096855, LOC104117594,
LOC104099515, LOC104115696, LOC104101456, LOC104108319, LOC104086574, LOC104115937, LOC104117450, LOC104090369, LOC104093198, LOC104105498, LOC104087049, LOC104097664, LOC104118028, LOC104112348, LOC104103617, LOC104090104, LOC104114516, LOC104095054, LOC104118741, LOC104115565, LOC104113475, LOC104117711, LOC104103161, LOC104116594, LOC104108050,
LOC104113889, LOC104091040, LOC104112324, LOC104108702, LOC104097167, LOC104090250, LOC104092172, LOC104116441, LOC104118620, LOC104121607, LOC104102166, LOC104102605, LOC104116333, LOC104097981, LOC104098721, LOC104096943, LOC104111492, LOC104106109, LOC104088573, LOC104110252, LOC104104036, LOC104113651, LOC104104232, LOC104092238, LOC104101909,
LOC104088814, LOC104090769, LOC104086518, LOC104115069, LOC104116841, LOC104088639, LOC104113100, LOC104107629

Regulon: LOC104095068 targets
